Reactions with no subsystem in Meiothermus ruber DSM 1279
Subsystem of EMBL GEMs Meiothermus ruber DSM 1279, a genome-scale metabolic model of Meiothermus ruber DSM 1279. It holds 17 reactions and 10 genes.

1. 3 hydroxyacyl CoA dehydratase  3 hydroxydodecanoyl CoA
   (S)-3-Hydroxydodecanoyl-CoA ⇌ H2O + Trans Dodec 2 enoyl CoA  (cytosol)

2. NAD(P)H-flavin oxidoreductase, EC 1.5.1.39
   Reduced FMN + NADP+ → FMN + H+ + NADPH  (cytosol)

3. Glutaredoxin reductase, EC 1.8.4.2
   Glutaredoxin (oxidized) + 2 Reduced glutathione → Glutaredoxin (reduced) + Oxidized glutathione  (cytosol)
   Genes: WP_013012629.1

4. SCYSSL
   2 Reduced glutathione + S-Sulfo-L-cysteine ⇌ L-Cysteine + Oxidized glutathione + H+ + Sulfite  (cytosol)

5. Cysteine lyase (nadph)
   L-Cysteine + H+ + NADPH → L-Alanine + Hydrogen sulfide + NADP+  (cytosol)
   Genes: WP_013014008.1

6. Biomass reaction
   0.000215957 10-Formyltetrahydrofolate + 0.497466 L-Alanine + 0.000215957 S-Adenosyl-L-methionine + 0.286451 L-Arginine + 0.233442 L-Asparagine + 0.233442 L-Aspartate + 52.4155 ATP + 0.00504062 Calcium + 0.00504062 Chloride + 0.000557809 CoA + 9.68419e-05 Co2+ + 0.129292 CTP + 0.000686609 Cu2+ + 0.0886878 L-Cysteine + 0.0253397 DATP + 0.0261638 DCTP + 0.0261638 DGTP + 0.0253397 DTTP + 0.000215957 FAD + 0.00650293 Fe2+ + 0.00756142 Fe3+ + 0.254849 L-Glutamine + 0.254849 L-Glutamate + 0.59329 Glycine + 0.208303 GTP + 47.0666 H2O + 0.0917461 L-Histidine + 0.281354 L-Isoleucine + 0.189029 Potassium + 0.436303 L-Leucine + 0.332324 L-Lysine + 0.148832 L-Methionine + 0.00840103 Magnesium + 0.000215957 5,10-Methylenetetrahydrofolate + 0.000669178 Mn2+ + 9.68419e-05 Menaquinol 8 + 0.00177318 NAD+ + 0.000432883 NADP+ + 0.179414 L-Phenylalanine + 0.214074 L-Proline + 0.000215957 Pyridoxal 5'-phosphate + 0.000215957 Riboflavin + 0.208977 L-Serine + 0.004201 Sulfate + 0.000215957 5,6,7,8-Tetrahydrofolate + 0.000215957 Thiamine diphosphate + 0.245675 L-Threonine + 0.0550478 L-Tryptophan + 0.133541 L-Tyrosine + 0.0968419 Undecaprenyl-diphospho-N-acetylmuramoyl-(N-acetylglucosamine)-L-ala-D-glu-meso-2,6-diaminopimeloyl-D-ala-D-ala + 0.139553 UTP + 0.409798 L-Valine + 0.000330231 Zinc → 52.2462 ADP + 52.2462 H+ + 52.242 Phosphate + 0.749462 Diphosphate  (cytosol)

7. 3 hydroxyacyl CoA dehydrogenase  acetoacetyl CoA
   Acetoacetyl-CoA + H+ + NADH ⇌ NAD+ + S 3 Hydroxybutyryl CoA  (cytosol)
   Genes: WP_013012719.1 or WP_013013730.1

8. 3 hydroxyacyl CoA dehydratase  3 hydroxybutanoyl CoA
   S 3 Hydroxybutyryl CoA ⇌ Crotonoyl-CoA + H2O  (cytosol)

9. 2-hydroxyhepta-2,4-diene-1,7-dioate isomerase
   2-Hydroxyhepta-2-4-dienedioate ⇌ 2-Oxohept-3-ene-1,7-dioate  (cytosol)

10. IMP cyclohydrolase, EC 3.5.4.10
   5-Formamido-1-(5-phospho-D-ribosyl)imidazole-4-carboxamide → H2O + IMP  (cytosol)
   Genes: WP_013014197.1

11. Acetohydroxy acid isomeroreductase, EC 1.1.1.86
   (S)-2-Acetolactate + H+ + NADPH → (R)-2,3-Dihydroxy-3-methylbutanoate + NADP+  (cytosol)
   Genes: WP_013014163.1

12. OP4ENH3, EC 4.2.1.80
   H2O + 2-Oxopent-4-enoate → 4-Hydroxy-2-oxopentanoate  (cytosol)

13. HOPNTAL3, EC 4.1.3.39
   4-Hydroxy-2-oxopentanoate → Acetaldehyde + Pyruvate  (cytosol)

14. Phosphoglycerate kinase
   3-Phospho-D-glyceroyl phosphate + ADP ⇌ 3-Phospho-D-glycerate + ATP  (cytosol)
   Genes: WP_013013228.1

15. Phosphoglycerate mutase, EC 5.4.2.12
   3-Phospho-D-glycerate ⇌ D-Glycerate 2-phosphate  (cytosol)
   Genes: WP_013012532.1

16. Oxygen Independent coproporphyrinogen-III oxidase
   2 S-Adenosyl-L-methionine + Coproporphyrinogen III + 2 NADPH + 2 Ferredoxin (oxidized form 4:2) → 2 CO2 + 2 5'-Deoxyadenosine + 2 H+ + 2 L-Methionine + 2 NADP+ + Protoporphyrinogen IX + 2 Ferredoxin (reduced form 4:2)  (cytosol)
   Genes: WP_013013979.1

17. Ferredoxin : nadp reductase
   H+ + NADH + 2 NADP+ + Ferredoxin (reduced form 4:2) → NAD+ + 2 NADPH + Ferredoxin (oxidized form 4:2)  (cytosol)
   Genes: WP_013014146.1